Pathway: Thiamine metabolism - Acidovorax carolinensis NA2
KEGG pathway acid00730
Organism: Acidovorax carolinensis NA2 (Prokaryotes > Bacteria > Betaproteobacteria > Acidovorax)
Genes are placed on KEGG's reference pathway by orthology. The organism may not use every step.
Class: Metabolism > Metabolism of cofactors and vitamins

[Thiamine biosynthesis, prokaryotes, AIR (+ DXP/glycine) => TMP/TPP (module M00895, partly present)]
Step 1: Sulfur-carrier protein => Adenylyl-[sulfur-carrier protein]. Reaction R07459. No gene is listed for this step.
Step 2: Adenylyl-[sulfur-carrier protein] => Thiocarboxy-[sulfur-carrier protein]. Reaction R07461. No gene is listed for this step.
Step 3: New starting compound: Glycine => Iminoglycine. Glycine + Oxygen <=> Iminoglycine + Hydrogen peroxide (R07463, EC 1.4.3.19). Catalysed by glycine oxidase: CBP33_08965.
Step 4: 1-Deoxy-D-xylulose 5-phosphate + Iminoglycine + Thiocarboxy-[sulfur-carrier protein] => 2-[(2R,5Z)-2-Carboxy-4-methylthiazol-5(2H)-ylidene]ethyl phosphate. 1-Deoxy-D-xylulose 5-phosphate + Iminoglycine + Thiocarboxy-[sulfur-carrier protein] <=> 2-[(2R,5Z)-2-Carboxy-4-methylthiazol-5(2H)-ylidene]ethyl phosphate + Sulfur-carrier protein + 2 H2O (R10247, EC 2.8.1.10). Catalysed by thiazole synthase: CBP33_08955.
Step 5: 2-[(2R,5Z)-2-Carboxy-4-methylthiazol-5(2H)-ylidene]ethyl phosphate => 2-(2-Carboxy-4-methylthiazol-5-yl)ethyl phosphate. Reaction R09977. No gene is listed for this step.
Step 6: New starting compound: Aminoimidazole ribotide => 4-Amino-2-methyl-5-(phosphooxymethyl)pyrimidine. Aminoimidazole ribotide + S-Adenosyl-L-methionine <=> 4-Amino-2-methyl-5-(phosphooxymethyl)pyrimidine + 5'-Deoxyadenosine + L-Methionine + Formate + CO (R03472, EC 4.1.99.17). Catalysed by phosphomethylpyrimidine synthase: CBP33_03070.
Step 7: 4-Amino-2-methyl-5-(phosphooxymethyl)pyrimidine => 4-Amino-5-hydroxymethyl-2-methylpyrimidine diphosphate. ATP + 4-Amino-2-methyl-5-(phosphooxymethyl)pyrimidine <=> ADP + 4-Amino-5-hydroxymethyl-2-methylpyrimidine diphosphate (R04509, EC 2.7.4.7). Catalysed by hydroxymethylpyrimidine/phosphomethylpyrimidine kinase: CBP33_03720, CBP33_08970.
Step 8: 4-Amino-5-hydroxymethyl-2-methylpyrimidine diphosphate + 2-(2-Carboxy-4-methylthiazol-5-yl)ethyl phosphate => Thiamin monophosphate. 4-Amino-5-hydroxymethyl-2-methylpyrimidine diphosphate + 2-(2-Carboxy-4-methylthiazol-5-yl)ethyl phosphate <=> Thiamin monophosphate + Diphosphate + CO2 (R10712, EC 2.5.1.3). Catalysed by thiamine-phosphate pyrophosphorylase: CBP33_08950.
Step 9: Thiamin monophosphate => Thiamin diphosphate. ATP + Thiamin monophosphate <=> ADP + Thiamin diphosphate (R00617, EC 2.7.4.16). Catalysed by thiamine-monophosphate kinase: CBP33_17350.

[Thiamine salvage pathway, HMP/HET => TMP (module M00899, partly present)]
Step 1: 5-(2-Hydroxyethyl)-4-methylthiazole => 4-Methyl-5-(2-phosphooxyethyl)thiazole. Reaction R04448. No gene is listed for this step.
Step 2: New starting compound: 4-Amino-5-hydroxymethyl-2-methylpyrimidine => 4-Amino-2-methyl-5-(phosphooxymethyl)pyrimidine. ATP + 4-Amino-5-hydroxymethyl-2-methylpyrimidine <=> ADP + 4-Amino-2-methyl-5-(phosphooxymethyl)pyrimidine (R03471, EC 2.7.1.49). Catalysed by hydroxymethylpyrimidine/phosphomethylpyrimidine kinase: CBP33_03720, CBP33_08970.
Step 3: 4-Amino-2-methyl-5-(phosphooxymethyl)pyrimidine => 4-Amino-5-hydroxymethyl-2-methylpyrimidine diphosphate. Reaction R04509 (CBP33_03720, CBP33_08970), as in step 7 of module M00895.
Step 4: 4-Amino-5-hydroxymethyl-2-methylpyrimidine diphosphate + 4-Methyl-5-(2-phosphooxyethyl)thiazole => Thiamin monophosphate. 4-Amino-5-hydroxymethyl-2-methylpyrimidine diphosphate + 4-Methyl-5-(2-phosphooxyethyl)thiazole <=> Diphosphate + Thiamin monophosphate (R03223, EC 2.5.1.3). Catalysed by thiamine-phosphate pyrophosphorylase: CBP33_08950.

[Further reactions]
  Thiamin monophosphate => Thiamine. Thiamin monophosphate + H2O <=> Thiamine + Orthophosphate (R02135, EC 3.1.3.100). Catalysed by ribosome biogenesis GTPase / thiamine phosphate phosphatase: CBP33_14190.
  Thiamin diphosphate => Thiamin monophosphate. Thiamin diphosphate + H2O <=> Thiamin monophosphate + Orthophosphate (R00615, EC 3.6.1.-). Catalysed by ribosome biogenesis GTPase / thiamine phosphate phosphatase: CBP33_14190.
  Thiamin diphosphate => Thiamin triphosphate. Thiamin diphosphate + ADP <=> Thiamin triphosphate + AMP (R11319, EC 2.7.4.3). Catalysed by adenylate kinase: CBP33_09400.
  D-Glyceraldehyde 3-phosphate + Pyruvate => 1-Deoxy-D-xylulose 5-phosphate. Pyruvate + D-Glyceraldehyde 3-phosphate <=> 1-Deoxy-D-xylulose 5-phosphate + CO2 (R05636, EC 2.2.1.7). Catalysed by 1-deoxy-D-xylulose-5-phosphate synthase: CBP33_05725.
  [Enzyme]-cysteine + L-Cysteine => [Enzyme]-S-sulfanylcysteine. [Enzyme]-cysteine + L-Cysteine <=> [Enzyme]-S-sulfanylcysteine + L-Alanine (R07460, EC 2.8.1.7). Catalysed by cysteine desulfurase: CBP33_10200.
